One subsystem of EMBL GEMs Lactobacillus hamsteri DSM 5661 JCM 6256, a genome-scale metabolic model of Lactobacillus hamsteri DSM 5661 JCM 6256: 10 reactions and 7 genes.
The model file names no subsystems; reactions are grouped by the subsystem or pathway that their identifiers have in BiGG, VMH, KEGG or MetaCyc, so a group may be only a fragment of its pathway.

1. Arabinose reductase, EC 1.1.1.2, 1.1.1.21
   L-Arabinose + H+ + NADPH <-> NADP+ + L Arabinitol  (cytosol)
   Genes: WP_025080796.1

2. Beta glucosidase  cellobiose, EC 3.2.1.21, 3.2.1.74
   H2O + Cellobiose -> 2 D-Glucose  (extracellular space)
   Genes: WP_025079853.1

3. Beta glucosidase  methyl alpha D glucoside, EC 3.2.1.21
   H2O + Alpha Methyl D glucoside -> D-Glucose + Methanol  (extracellular space)
   Genes: WP_025079853.1

4. Beta glucosidase, EC 3.2.1.21
   H2O + Beta Methylglucoside -> D-Glucose + Methanol  (extracellular space)
   Genes: WP_025079853.1

5. Glyoxalate carboligase, EC 4.1.1.47
   2 Glyoxylate + H+ -> CO2 + 2 Hydroxy 3 oxopropanoate  (cytosol)

6. 2 hydroxy 3 oxopropionate reductase  NAD, EC 1.1.1, 1.1.1.60
   (R)-Glycerate + NAD+ <-> H+ + NADH + 2 Hydroxy 3 oxopropanoate  (cytosol)
   Genes: WP_025080803.1

7. Gluconokinase, EC 2.7.1.12
   ATP + D Gluconate -> 6-Phospho-D-gluconate + ADP + H+  (cytosol)
   Genes: WP_025080055.1

8. Maltodextrin glucosidase  dextrin
   2 H2O + Dextrin -> 2 D-Glucose  (cytosol)
   Genes: WP_025080800.1

9. B phosphoglucomutase, EC 5.4.2.6
   Beta D glucose 6 phosphate <-> Beta D Glucose 1 phosphate  (cytosol)
   Genes: WP_025080975.1

10. Salicin 6 phosphate glucohydrolase, EC 3.2.1.86
   H2O + Salicin 6-phosphate -> D-Glucose 6-phosphate + 2 Hydroxymethyl phenol  (cytosol)
   Genes: WP_025080002.1

Subsystem: Carbohydrates and related molecules